Archaeal ribosomal proteins in Rheinheimera mangrovi LHK132

Genome GCF_003990335.1 (Gammaproteobacteria); 1 of 33 orthologous groups present.

- RPL40A, Ribosomal protein L40E (COG1552): EK374_RS08890 (WP_127022131.1, 580 aa)
Not found in this genome: Rpl7Ae (COG1358), RPP1A (COG2058), RPL13 (COG4352), RPL14A (COG2163), RPL15A (COG1632), RPL18A (COG1727), RPL19A (COG2147), RPL20A (COG2157), RPL21A (COG2139), RPL24A (COG2075), RPL30E (COG1911), RPL31A (COG2097), Rpl32e (COG1717), RPL34A (COG2174), Rpl35A (COG2451), RPL43A (COG1997), RPL37A (COG2126), RPL39 (COG2167), RPL42A (COG1631), RPS3A (COG1890), RPS4A (COG1471), RPS6A (COG2125), RPS8A (COG2007), RPS17A (COG1383), RPS19A (COG2238), RPS24A (COG2004), RPS25 (COG4901), RPS26B (COG4830), RPS27ae (COG1998), RPS27A (COG2051), RPS28A (COG2053), RPS30 (COG4919)
